# External stimuli response > pathogen > effector-triggered immunity (ETI) network > TNL-mediated effector-triggered immunity > effector receptor (NLR)

Organism: Citrus clementina
Source: MapMan bin assignment (PLAZA 5.0)

Genes assigned to this bin (111):
LOC18045800, Ciclev10023985m.g, LOC18046152, Ciclev10023647m.g, Ciclev10023334m.g, LOC18048152, LOC18043685, LOC18049626, LOC18049618, LOC18048520, Ciclev10023812m.g, Ciclev10023637m.g, Ciclev10023658m.g, LOC18047287, Ciclev10023913m.g, LOC18048491, Ciclev10019142m.g, Ciclev10018573m.g, LOC18049087, Ciclev10023584m.g, LOC18048532, Ciclev10002432m.g, LOC18045805, LOC18049127, Ciclev10024504m.g,
LOC18048295, LOC18053141, LOC18046142, LOC18048518, LOC18048519, LOC18045948, LOC18046143, Ciclev10021500m.g, LOC18040125, Ciclev10024282m.g, LOC18040910, LOC112099733, LOC18048515, LOC18047128, Ciclev10023827m.g, LOC18048527, Ciclev10024379m.g, Ciclev10024029m.g, LOC18051698, LOC18046749, LOC18048294, LOC112095416, LOC18046450, LOC18048004, LOC18048464,
Ciclev10023975m.g, LOC18049119, LOC18045904, Ciclev10023502m.g, LOC18045808, Ciclev10024599m.g, LOC18048459, LOC18048108, LOC18041406, Ciclev10023529m.g, LOC18048535, LOC18053630, LOC18048356, LOC18050035, Ciclev10024519m.g, LOC18046449, LOC18047290, Ciclev10024129m.g, LOC18047673, Ciclev10023882m.g, LOC18033243, LOC18048466, Ciclev10018914m.g, LOC18048461, LOC18048462,
Ciclev10023454m.g, LOC18049679, LOC18046151, LOC18048677, LOC18045804, Ciclev10023486m.g, LOC18049636, LOC18048489, Ciclev10024511m.g, LOC18049117, Ciclev10023894m.g, LOC18047671, LOC18036822, LOC18048499, LOC18048526, LOC18048493, LOC18045903, LOC18046223, LOC18049095, LOC18045946, LOC18047288, Ciclev10024456m.g, LOC18047286, LOC18048213, LOC18049090,
LOC18048521, LOC18046446, Ciclev10024540m.g, LOC18031612, Ciclev10018552m.g, LOC18048487, Ciclev10018747m.g, LOC18048543, LOC18048782, LOC18045901, LOC18047289

Identifier: 26.9.2.1.1
Parent bin: External stimuli response > pathogen > effector-triggered immunity (ETI) network > TNL-mediated effector-triggered immunity
